Organism: Halococcoides cellulosivorans HArcel1T, genome GCF_003058365.1 (Euryarchaeota); 4 of 8 orthologous groups of one pathway present.

- CysH, Phosphoadenylyl sulfate (PAPS) reductase (COG0175; EC 1.8.4.8): HARCEL1_RS00045 (WP_108380590.1, 325 aa)
  [thioredoxin]-disulfide + sulfite + adenosine 3',5'-bisphosphate + 2 H(+) = [thioredoxin]-dithiol + 3'-phosphoadenylyl sulfate
- CysI, Sulfite reductase beta subunit (hemoprotein) (COG0155; EC 1.8.1.2): HARCEL1_RS09115 (WP_108382649.1, 778 aa), HARCEL1_RS13190 (WP_108384336.1, 576 aa)
  hydrogen sulfide + 3 NADP(+) + 3 H2O = sulfite + 3 NADPH + 4 H(+)
- CysE, Serine acetyltransferase (COG1045; EC 2.3.1.30): HARCEL1_RS08985 (WP_108382588.1, 187 aa)
  L-serine + acetyl-CoA = O-acetyl-L-serine + CoA
- CysK, Cysteine synthase (COG0031; EC 2.5.1.47): HARCEL1_RS06255 (WP_108381701.1, 307 aa), HARCEL1_RS09595 (WP_108382872.1, 300 aa)
  O-acetyl-L-serine + hydrogen sulfide = L-cysteine + acetate
Not found in this genome: CysN (COG2895), MET3 (COG2046), CysC (COG0529), CysJ (COG0369)

Pathway or system: Cysteine biosynthesis.
